Organism: Prevotella multiformis DSM 16608. Proteins placed by automatic annotation (unreviewed entries).

Sub-pathway: adenosylcobalamin from cob(II)yrinate a,c-diamide
Step 2 of 7: corrinoid adenosyltransferase (EC 2.5.1.17). Genes: HMPREF9141_1410 (F0F743)
  2 cob(II)alamin + reduced [electron-transfer flavoprotein] + 2 ATP = 2 adenosylcob(III)alamin + 2 triphosphate + oxidized [electron-transfer flavoprotein] + 3 H(+) [RHEA:28671]
  2 cob(II)yrinate a,c diamide + reduced [electron-transfer flavoprotein] + 2 ATP = 2 adenosylcob(III)yrinate a,c-diamide + 2 triphosphate + oxidized [electron-transfer flavoprotein] + 3 H(+) [RHEA:11528]

Pathway: adenosylcobalamin biosynthesis (cofactor biosynthesis) in Prevotella multiformis DSM 16608.
